Glyoxylate and dicarboxylate metabolism in Thermus antranikianii DSM 12462
Subsystem of EMBL GEMs Thermus antranikianii DSM 12462, a genome-scale metabolic model of Thermus antranikianii DSM 12462. It holds 4 reactions and 7 genes.
The model file names no subsystems; reactions are grouped by the subsystem or pathway that their identifiers have in BiGG, VMH, KEGG or MetaCyc, so a group may be only a fragment of its pathway.

1. Glycolate oxidase, EC 1.1.3.15
   Glycolate + O2 -> Glyoxylate + Hydrogen peroxide  (cytosol)
   Genes: WP_028494373.1 or (WP_028493669.1 and WP_028494189.1 and WP_028494191.1)

2. Glyoxylate dehydrogenase, EC 1.2.3.5
   Glyoxylate + H2O + O2 -> H+ + Hydrogen peroxide + Oxalate  (cytosol)
   Genes: WP_028493004.1

3. Serine-glyoxilate aminotransferase, EC 2.6.1.45
   Glyoxylate + L-Serine <-> Glycine + Hydroxypyruvate  (cytosol)
   Genes: WP_028492964.1

4. Glycine oxidase, EC 1.4.3.19, 1.4.3.3
   Glycine + H2O + O2 -> Glyoxylate + Hydrogen peroxide + Ammonium  (cytosol)
   Genes: WP_028493866.1